L-homocysteine biosynthesis in Hymenobacter qilianensis

Class: Amino-acid biosynthesis. Proteins placed by automatic annotation (unreviewed entries).

Sub-pathway: L-homocysteine from S-adenosyl-L-homocysteine
Step 1 of 1: adenosylhomocysteinase (EC 3.13.2.1). Genes: ahcY (H9L05_10115, A0A7H0GZY0)
  S-adenosyl-L-homocysteine + H2O = L-homocysteine + adenosine [RHEA:21708]
